A KEGG organism pathway
Organism: Carettochelys insculpta (pitted-shelled turtle) (Eukaryotes > Animals > Reptiles > Testudines)
Genes are placed on KEGG's reference pathway by orthology. The organism may not use every step.
Only part of this genome's gene assignments is listed here.

## Reaction sequence 1
Step 1: Acetyl-CoA + Oxaloacetate <=> Citrate. Citrate + CoA <=> Acetyl-CoA + H2O + Oxaloacetate (R00351, EC 2.3.3.1). Catalysed by citrate synthase: CS (142003055).
Step 2: Citrate <=> Isocitrate. Citrate <=> cis-Aconitate + H2O (R01325, EC 4.2.1.3). Catalysed by aconitate hydratase: ACO1 (142013386), ACO2 (142021320). Then: Isocitrate <=> cis-Aconitate + H2O (R01900, EC 4.2.1.3). Catalysed by aconitate hydratase: ACO1, ACO2. Alternatively: Citrate <=> Isocitrate (R01324, EC 4.2.1.3). Catalysed by aconitate hydratase: ACO1, ACO2.
Step 3: Isocitrate => 2-Oxoglutarate. Isocitrate + NADP+ <=> Oxalosuccinate + NADPH + H+ (R01899, EC 1.1.1.42). Catalysed by isocitrate dehydrogenase: IDH1 (142016659), IDH2 (142019536). Then: Oxalosuccinate <=> 2-Oxoglutarate + CO2 (R00268, EC 1.1.1.42). Catalysed by isocitrate dehydrogenase: IDH1, IDH2. Alternatively: Isocitrate + NADP+ <=> 2-Oxoglutarate + CO2 + NADPH + H+ (R00267, EC 1.1.1.42). Catalysed by isocitrate dehydrogenase: IDH1, IDH2. Alternatively: Isocitrate + NAD+ <=> 2-Oxoglutarate + CO2 + NADH + H+ (R00709, EC 1.1.1.41). Catalysed by isocitrate dehydrogenase (NAD+): IDH3B (142012286), IDH3A (142019419), IDH3G (142024443).
Step 4: 2-Oxoglutarate + Enzyme N6-(lipoyl)lysine => [Dihydrolipoyllysine-residue succinyltransferase] S-succinyldihydrolipoyllysine. 2-Oxoglutarate + Thiamin diphosphate <=> 3-Carboxy-1-hydroxypropyl-ThPP + CO2 (R00621, EC 1.2.4.2). Catalysed by 2-oxoglutarate dehydrogenase E1 component: OGDH (142004395), OGDHL (142015684). Then: 3-Carboxy-1-hydroxypropyl-ThPP + Enzyme N6-(lipoyl)lysine <=> [Dihydrolipoyllysine-residue succinyltransferase] S-succinyldihydrolipoyllysine + Thiamin diphosphate (R03316, EC 1.2.4.2). Catalysed by 2-oxoglutarate dehydrogenase E1 component: OGDH, OGDHL. Alternatively: 2-Oxoglutarate + Enzyme N6-(lipoyl)lysine <=> [Dihydrolipoyllysine-residue succinyltransferase] S-succinyldihydrolipoyllysine + CO2 (R01700, EC 1.2.4.2). Catalysed by 2-oxoglutarate dehydrogenase E1 component: OGDH, OGDHL.
Step 5: [Dihydrolipoyllysine-residue succinyltransferase] S-succinyldihydrolipoyllysine <=> Succinyl-CoA + Enzyme N6-(dihydrolipoyl)lysine. Succinyl-CoA + Enzyme N6-(dihydrolipoyl)lysine <=> CoA + [Dihydrolipoyllysine-residue succinyltransferase] S-succinyldihydrolipoyllysine (R02570, EC 2.3.1.61). Catalysed by 2-oxoglutarate dehydrogenase E2 component (dihydrolipoamide succinyltransferase): DLST (142014343).
Step 6: Enzyme N6-(dihydrolipoyl)lysine <=> Enzyme N6-(lipoyl)lysine. Enzyme N6-(dihydrolipoyl)lysine + NAD+ <=> Enzyme N6-(lipoyl)lysine + NADH + H+ (R07618, EC 1.8.1.4). Catalysed by dihydrolipoyl dehydrogenase: DLD (142024396).
Step 7: Succinyl-CoA <=> Succinate. GTP + Succinate + CoA <=> GDP + Orthophosphate + Succinyl-CoA (R00432, EC 6.2.1.4). Catalysed by succinyl-CoA synthetase alpha subunit: SUCLG1 (142012325); succinyl-CoA synthetase beta subunit: SUCLA2 (142009639), SUCLG2 (142019121). Alternatively: ITP + Succinate + CoA <=> IDP + Orthophosphate + Succinyl-CoA (R00727, EC 6.2.1.4). Catalysed by succinyl-CoA synthetase alpha subunit: SUCLG1; succinyl-CoA synthetase beta subunit: SUCLA2, SUCLG2.
Step 8: Succinate <=> Fumarate. Quinone + Succinate <=> Hydroquinone + Fumarate (R02164, EC 1.3.5.1). Catalysed by succinate dehydrogenase (ubiquinone) flavoprotein subunit: SDHA (142009647); succinate dehydrogenase (ubiquinone) iron-sulfur subunit: SDHB (142000902); succinate dehydrogenase (ubiquinone) cytochrome b560 subunit: SDHC (142003625); succinate dehydrogenase (ubiquinone) membrane anchor subunit: SDHD (142001470).
Step 9: Fumarate <=> (S)-Malate. (S)-Malate <=> Fumarate + H2O (R01082, EC 4.2.1.2). Catalysed by fumarate hydratase, class II: FH (142009645).
Step 10: (S)-Malate <=> Oxaloacetate. (S)-Malate + NAD+ <=> Oxaloacetate + NADH + H+ (R00342, EC 1.1.1.37). Catalysed by malate dehydrogenase: MDH1 (142010867); malate dehydrogenase: MDH2 (142023008).

## Reaction sequence 2
Step 1: Pyruvate + Thiamin diphosphate => 2-(alpha-Hydroxyethyl)thiamine diphosphate. Pyruvate + Thiamin diphosphate <=> 2-(alpha-Hydroxyethyl)thiamine diphosphate + CO2 (R00014, EC 1.2.4.1). Catalysed by pyruvate dehydrogenase E1 component subunit alpha: PDHA1 (142012974); pyruvate dehydrogenase E1 component subunit beta: PDHB (142019067).
Step 2: 2-(alpha-Hydroxyethyl)thiamine diphosphate + Enzyme N6-(lipoyl)lysine <=> [Dihydrolipoyllysine-residue acetyltransferase] S-acetyldihydrolipoyllysine + Thiamin diphosphate (R03270, EC 1.2.4.1). Catalysed by pyruvate dehydrogenase E1 component subunit alpha: PDHA1; pyruvate dehydrogenase E1 component subunit beta: PDHB.
Step 3: [Dihydrolipoyllysine-residue acetyltransferase] S-acetyldihydrolipoyllysine <=> Acetyl-CoA + Enzyme N6-(dihydrolipoyl)lysine. Acetyl-CoA + Enzyme N6-(dihydrolipoyl)lysine <=> CoA + [Dihydrolipoyllysine-residue acetyltransferase] S-acetyldihydrolipoyllysine (R02569, EC 2.3.1.12). Catalysed by pyruvate dehydrogenase E2 component (dihydrolipoyllysine-residue acetyltransferase): DLAT (142001465).
- Alternative to steps 1-3: Pyruvate => Acetyl-CoA. Pyruvate + CoA + NAD+ <=> Acetyl-CoA + CO2 + NADH + H+ (R00209, EC 1.2.1.104). Catalysed by pyruvate dehydrogenase E1 component subunit alpha: PDHA1; pyruvate dehydrogenase E1 component subunit beta: PDHB; dihydrolipoyl dehydrogenase: DLD; pyruvate dehydrogenase E2 component (dihydrolipoyllysine-residue acetyltransferase): DLAT.
Step 4: Enzyme N6-(dihydrolipoyl)lysine <=> Enzyme N6-(lipoyl)lysine. Reaction R07618 (DLD), as in step 6 of reaction sequence 1.

## Further reactions
- Acetyl-CoA + Oxaloacetate <=> Citrate. ATP + Citrate + CoA <=> ADP + Orthophosphate + Acetyl-CoA + Oxaloacetate (R00352, EC 2.3.3.8). Catalysed by ATP citrate (pro-S)-lyase: ACLY (142002664).
- Oxaloacetate => Phosphoenolpyruvate. GTP + Oxaloacetate <=> GDP + Phosphoenolpyruvate + CO2 (R00431, EC 4.1.1.32). Catalysed by phosphoenolpyruvate carboxykinase (GTP): PCK2 (142005115), PCK1 (142022152).
- Oxaloacetate => Phosphoenolpyruvate. ITP + Oxaloacetate <=> IDP + Phosphoenolpyruvate + CO2 (R00726, EC 4.1.1.32). Catalysed by phosphoenolpyruvate carboxykinase (GTP): PCK2, PCK1.
- Pyruvate => Oxaloacetate. ATP + Pyruvate + HCO3- <=> ADP + Orthophosphate + Oxaloacetate (R00344, EC 6.4.1.1). Catalysed by pyruvate carboxylase: PC (142018828).

Name of this pathway: Citrate cycle (TCA cycle) - Carettochelys insculpta (pitted-shelled turtle)
KEGG pathway ciz00020
Class: Metabolism > Carbohydrate metabolism

## Modules complete in this genome
- Citrate cycle, first carbon oxidation, oxaloacetate => 2-oxoglutarate (M00010)
- Citrate cycle, second carbon oxidation, 2-oxoglutarate => oxaloacetate (M00011)
- Gluconeogenesis, oxaloacetate => fructose-6P (M00003)
- Citrate cycle (TCA cycle, Krebs cycle) (M00009)
- Pyruvate oxidation, pyruvate => acetyl-CoA (M00307)
